# Pantothenate and CoA biosynthesis - Borrelia finlandensis
KEGG pathway bff00770
Organism: Borrelia finlandensis (Prokaryotes > Bacteria > Spirochaetota > Borreliella)
Derived from the reference map by orthology, which does not show that the pathway is active here.
Class: Metabolism > Metabolism of cofactors and vitamins

Coenzyme A biosynthesis, pantothenate => CoA (module M00120, complete in this genome):
(1) Pantothenate => D-4'-Phosphopantothenate. ATP + Pantothenate <=> ADP + D-4'-Phosphopantothenate (R03018, EC 2.7.1.33). Catalysed by type III pantothenate kinase: QIA19_03150.
(2) D-4'-Phosphopantothenate => (R)-4'-Phosphopantothenoyl-L-cysteine. CTP + D-4'-Phosphopantothenate + L-Cysteine <=> CMP + Diphosphate + (R)-4'-Phosphopantothenoyl-L-cysteine (R04231, EC 6.3.2.5). Catalysed by phosphopantothenoylcysteine decarboxylase / phosphopantothenate---cysteine ligase: coaBC (QIA19_04635).
(3) (R)-4'-Phosphopantothenoyl-L-cysteine => Pantetheine 4'-phosphate. (R)-4'-Phosphopantothenoyl-L-cysteine <=> Pantetheine 4'-phosphate + CO2 (R03269, EC 4.1.1.36). Catalysed by phosphopantothenoylcysteine decarboxylase / phosphopantothenate---cysteine ligase: coaBC.
(4) Pantetheine 4'-phosphate <=> Dephospho-CoA. ATP + Pantetheine 4'-phosphate <=> Diphosphate + Dephospho-CoA (R03035, EC 2.7.7.3). Catalysed by pantetheine-phosphate adenylyltransferase: coaD (QIA19_04065).
(5) Dephospho-CoA => CoA. ATP + Dephospho-CoA <=> ADP + CoA (R00130, EC 2.7.1.24). Catalysed by dephospho-CoA kinase: coaE (QIA19_03255).

Further reactions:
  CoA + Apo-[acyl-carrier protein] => Acyl-carrier protein + Adenosine 3',5'-bisphosphate. CoA + Apo-[acyl-carrier protein] <=> Adenosine 3',5'-bisphosphate + Acyl-carrier protein (R01625, EC 2.7.8.7). Catalysed by holo-[acyl-carrier protein] synthase: acpS (QIA19_00585).
  Pantetheine => Pantetheine 4'-phosphate. ATP + Pantetheine <=> ADP + Pantetheine 4'-phosphate (R02971, EC 2.7.1.33). Catalysed by type III pantothenate kinase: QIA19_03150.
  N-((R)-Pantothenoyl)-L-cysteine => (R)-4'-Phosphopantothenoyl-L-cysteine. ATP + N-((R)-Pantothenoyl)-L-cysteine <=> ADP + (R)-4'-Phosphopantothenoyl-L-cysteine (R04391, EC 2.7.1.33). Catalysed by type III pantothenate kinase: QIA19_03150.

Modules complete in this genome:
  Coenzyme A biosynthesis, pantothenate => CoA (M00120)
